One subsystem of EMBL GEMs Saccharibacillus kuerlensis DSM 22868, a genome-scale metabolic model of Saccharibacillus kuerlensis DSM 22868: 4 reactions and 4 genes.
The model file names no subsystems; reactions are grouped by the subsystem or pathway that their identifiers have in BiGG, VMH, KEGG or MetaCyc, so a group may be only a fragment of its pathway.

- H2O + 2-Methylprop-2-enoyl-CoA => (S)-3-Hydroxyisobutyryl-CoA in the cytosol. 3-hydroxyacyl-CoA dehydratase (3-hydroxyisobutyryl-CoA) (mitochondria) (EC 4.2.1.17), no gene assigned.
- 4-Methyl-2-oxopentanoate + Coenzyme A + Nicotinamide adenine dinucleotide => CO2 + Nicotinamide adenine dinucleotide - reduced + Isovaleryl-CoA in the cytosol. 2-oxoisovalerate dehydrogenase (acylating; 4-methyl-2-oxopentaoate) (EC 1.2.1.25), encoded by WP_018977569.1 and WP_018977570.1 and WP_018977571.1 and WP_018977572.1.
- 3-Methyl-2-oxobutanoate + Coenzyme A + Nicotinamide adenine dinucleotide => CO2 + Nicotinamide adenine dinucleotide - reduced + Isobutyryl-CoA in the cytosol. 2-oxoisovalerate dehydrogenase (acylating; 3-methyl-2-oxobutanoate) (EC 1.2.1.25), encoded by WP_018977569.1 and WP_018977570.1 and WP_018977571.1 and WP_018977572.1.
- (S)-3-Methyl-2-oxopentanoate + Coenzyme A + Nicotinamide adenine dinucleotide => CO2 + Nicotinamide adenine dinucleotide - reduced + 2-Methylbutanoyl-CoA in the cytosol. 2-oxoisovalerate dehydrogenase (acylating; 3-methyl-2-oxopentanoate) (EC 1.2.1.25), encoded by WP_018977569.1 and WP_018977570.1 and WP_018977571.1 and WP_018977572.1.

Genes: WP_018977569.1, WP_018977570.1, WP_018977571.1, WP_018977572.1

Subsystem: Valine, leucine and isoleucine degradation